UDP-alpha-D-glucuronate biosynthesis in Phytophthora infestans

Class: Nucleotide-sugar biosynthesis. Proteins placed by automatic annotation (unreviewed entries).

Sub-pathway: UDP-alpha-D-glucuronate from UDP-alpha-D-glucose
Step 1 of 1: UDP-glucose 6-dehydrogenase (EC 1.1.1.22). Genes: GN244_ATG02920 (A0A833T784)
  UDP-alpha-D-glucose + 2 NAD(+) + H2O = UDP-alpha-D-glucuronate + 2 NADH + 3 H(+) [RHEA:23596]
